L-threonine biosynthesis in Pelodictyon phaeoclathratiforme BU-1

Class: Amino-acid biosynthesis. Proteins placed by automatic annotation (unreviewed entries).

Sub-pathway: L-threonine from L-aspartate
Step 1 of 5: aspartate kinase (EC 2.7.2.4). Genes: Ppha_2818 (B4SGX9)
  L-aspartate + ATP = 4-phospho-L-aspartate + ADP [RHEA:23776]
Step 1 of 5: aspartate kinase (EC 2.7.2.4); homoserine dehydrogenase (EC 1.1.1.3). Genes: Ppha_2703 (B4SGC5)
  L-aspartate + ATP = 4-phospho-L-aspartate + ADP [RHEA:23776]
  L-homoserine + NAD(+) = L-aspartate 4-semialdehyde + NADH + H(+) [RHEA:15757]
  L-homoserine + NADP(+) = L-aspartate 4-semialdehyde + NADPH + H(+) [RHEA:15761]
Step 2 of 5: aspartate-semialdehyde dehydrogenase (EC 1.2.1.11). Genes: asd (Ppha_2559, B4SFE2)
  L-aspartate 4-semialdehyde + phosphate + NADP(+) = 4-phospho-L-aspartate + NADPH + H(+) [RHEA:24284]
Step 4 of 5: homoserine kinase (EC 2.7.1.39). Genes: thrB (Ppha_2706, B4SGC8)
  L-homoserine + ATP = O-phospho-L-homoserine + ADP + H(+) [RHEA:13985]
